Organism: Edaphobacillus lindanitolerans. Proteins placed by automatic annotation (unreviewed entries).

Sub-pathway: 7,8-dihydroneopterin triphosphate from GTP
Step 1 of 1: GTP cyclohydrolase I (EC 3.5.4.16). Genes: folE (SAMN05428946_0086, A0A1U7PL29)
  GTP + H2O = 7,8-dihydroneopterin 3'-triphosphate + formate + H(+) [RHEA:17473]

Pathway: 7,8-dihydroneopterin triphosphate biosynthesis (cofactor biosynthesis) in Edaphobacillus lindanitolerans.
